Thymidylate biosynthesis in Ignatzschineria rhizosphaerae HR5S32

Genome GCF_022655595.1 (Gammaproteobacteria); 4 of 7 orthologous groups present.

- Dcd, dCTP deaminase (COG0717; EC 3.5.4.13): MMG00_RS13520 (WP_242149262.1, 188 aa)
- Dut, dUTP pyrophosphatase (dUTPase) (COG0756; EC 3.6.1.23): MMG00_RS03700 (WP_242153283.1, 151 aa)
- ThyA, Thymidylate synthase (COG0207; EC 2.1.1.45): MMG00_RS07895 (WP_242147128.1, 264 aa)
- Tmk, Thymidylate kinase (COG0125; EC 2.7.4.9): MMG00_RS01185 (WP_242150216.1, 223 aa)
Not found in this genome: NrdD (COG1328), Dut2 (COG4508), ThyX (COG1351)
